Organism: Corynebacterium variabile. Proteins placed by automatic annotation (unreviewed entries).

Member: trehalose-phosphatase (EC 3.1.3.12). Genes: CVAR292_02222 (A0A0X2NN23)
  alpha,alpha-trehalose 6-phosphate + H2O = alpha,alpha-trehalose + phosphate [RHEA:23420]

Pathway: trehalose biosynthesis (glycan biosynthesis) in Corynebacterium variabile.
